Amino sugar and nucleotide sugar metabolism - Helicobacter enhydrae
KEGG pathway het00520
Organism: Helicobacter enhydrae (Prokaryotes > Bacteria > Campylobacterota > Helicobacter)
Projected from a reference pathway through KEGG orthologs, so not all of it need apply to this organism.
Class: Metabolism > Glycan biosynthesis and metabolism

UDP-MurNAc biosynthesis, Fru-6P => UDP-MurNAc (module M00995, complete in this genome):
(1) D-Fructose 6-phosphate => D-Glucosamine 6-phosphate. L-Glutamine + D-Fructose 6-phosphate <=> L-Glutamate + D-Glucosamine 6-phosphate (R00768, EC 2.6.1.16). Catalysed by glutamine---fructose-6-phosphate transaminase (isomerizing): BBW65_04845.
(2) D-Glucosamine 6-phosphate <=> alpha-D-Glucosamine 1-phosphate. alpha-D-Glucosamine 1-phosphate <=> D-Glucosamine 6-phosphate (R02060, EC 5.4.2.10). Catalysed by phosphoglucosamine mutase: BBW65_02285.
(3) alpha-D-Glucosamine 1-phosphate => N-Acetyl-alpha-D-glucosamine 1-phosphate. Acetyl-CoA + alpha-D-Glucosamine 1-phosphate <=> CoA + N-Acetyl-alpha-D-glucosamine 1-phosphate (R05332, EC 2.3.1.157). Catalysed by bifunctional UDP-N-acetylglucosamine pyrophosphorylase / glucosamine-1-phosphate N-acetyltransferase: BBW65_06245.
(4) N-Acetyl-alpha-D-glucosamine 1-phosphate => UDP-N-acetyl-alpha-D-glucosamine. UTP + N-Acetyl-alpha-D-glucosamine 1-phosphate <=> Diphosphate + UDP-N-acetyl-alpha-D-glucosamine (R00416, EC 2.7.7.23). Catalysed by bifunctional UDP-N-acetylglucosamine pyrophosphorylase / glucosamine-1-phosphate N-acetyltransferase: BBW65_06245.
(5) UDP-N-acetyl-alpha-D-glucosamine => UDP-N-acetyl-3-(1-carboxyvinyl)-D-glucosamine. Phosphoenolpyruvate + UDP-N-acetyl-alpha-D-glucosamine <=> UDP-N-acetyl-3-(1-carboxyvinyl)-D-glucosamine + Orthophosphate (R00660, EC 2.5.1.7). Catalysed by UDP-N-acetylglucosamine 1-carboxyvinyltransferase: BBW65_05955.
(6) UDP-N-acetyl-3-(1-carboxyvinyl)-D-glucosamine => UDP-N-acetylmuramate. UDP-N-acetylmuramate + NAD+ <=> UDP-N-acetyl-3-(1-carboxyvinyl)-D-glucosamine + NADH + H+ (R03191, EC 1.3.1.98). Catalysed by UDP-N-acetylmuramate dehydrogenase: BBW65_00910. Alternatively: UDP-N-acetylmuramate + NADP+ <=> UDP-N-acetyl-3-(1-carboxyvinyl)-D-glucosamine + NADPH + H+ (R03192, EC 1.3.1.98). Catalysed by UDP-N-acetylmuramate dehydrogenase: BBW65_00910.

UDP-Glc biosynthesis, Glc => UDP-Glc (module M00549, partly present):
(1) alpha-D-Glucose => alpha-D-Glucose 6-phosphate. Reaction R01786 or R02189. No gene is listed for this step.
(2) alpha-D-Glucose 6-phosphate <=> D-Glucose 1-phosphate. D-Glucose 1-phosphate <=> alpha-D-Glucose 6-phosphate (R00959, EC 5.4.2.2). Catalysed by phosphomannomutase / phosphoglucomutase: BBW65_02110.
(3) D-Glucose 1-phosphate <=> UDP-glucose. UTP + D-Glucose 1-phosphate <=> Diphosphate + UDP-glucose (R00289, EC 2.7.7.9). Catalysed by UTP--glucose-1-phosphate uridylyltransferase: BBW65_06360.

GDP-Man biosynthesis, Man => GDP-Man (module M01015, partly present):
(1) D-Mannose => D-Mannose 6-phosphate. Reaction R01326. No gene is listed for this step.
(2) D-Mannose 6-phosphate <=> D-Mannose 1-phosphate (R01818, EC 5.4.2.8). Catalysed by phosphomannomutase / phosphoglucomutase: BBW65_02110.
(3) D-Mannose 1-phosphate <=> GDP-mannose. GTP + D-Mannose 1-phosphate <=> Diphosphate + GDP-mannose (R00885, EC 2.7.7.13). Catalysed by mannose-1-phosphate guanylyltransferase: BBW65_01220.

Further reactions:
* UDP-glucose => UDP-glucuronate. UDP-glucose + H2O + 2 NAD+ <=> UDP-glucuronate + 2 NADH + 2 H+ (R00286, EC 1.1.1.22). Catalysed by UDPglucose 6-dehydrogenase: BBW65_04090.
* UDP-glucose <=> UDP-alpha-D-galactose (R00291, EC 5.1.3.2). Catalysed by UDP-glucose 4-epimerase: BBW65_00170.
* alpha-D-Glucose 6-phosphate <=> beta-D-Fructose 6-phosphate (R02740, EC 5.3.1.9). Catalysed by glucose-6-phosphate isomerase: BBW65_07720, BBW65_00105.
* alpha-D-Glucose 6-phosphate <=> D-Fructose 6-phosphate (R13199, EC 5.3.1.9). Catalysed by glucose-6-phosphate isomerase: BBW65_07720, BBW65_00105.
* GDP-L-fucose <=> GDP-4-dehydro-6-deoxy-D-mannose. GDP-L-fucose + NADP+ <=> GDP-4-dehydro-6-deoxy-D-mannose + NADPH + H+ (R05692, EC 1.1.1.271). Catalysed by GDP-L-fucose synthase: BBW65_01180.

Other genes on the map:
* BBW65_04555: UDP-N-acetyl-D-glucosamine 2-epimerase, UDP-hydrolysing [K08068; EC 3.2.1.183]
* BBW65_04560: polyhydroxyalkanoate biosynthesis repressor PhaR [K01654; EC 2.5.1.56]
* BBW65_00425: Vi polysaccharide biosynthesis protein VipA/TviB [K02474; EC 1.1.1.136, 1.1.1.-]
* BBW65_01175: oxidoreductase [K13016; EC 1.1.1.335]
* BBW65_00835: aminotransferase DegT [K13017; EC 2.6.1.98]
* BBW65_01170: hexapeptide transferase [K13018; EC 2.3.1.201]
* BBW65_04710: UDP-N-acetylglucosamine 2-epimerase [K13019; EC 5.1.3.23]
* BBW65_01145: UDP-N-acetylglucosamine 4,6-dehydratase (inverting) [K15894; EC 4.2.1.115]
* BBW65_06955: UDP-4-amino-4,6-dideoxy-N-acetyl-beta-L-altrosamine transaminase [K15895; EC 2.6.1.92]
* BBW65_02935: hypothetical protein [K15897; EC 3.6.1.57]
* BBW65_06570: pseudaminic acid synthase [K15898; EC 2.5.1.97]
* BBW65_02930: pseudaminic acid cytidylyltransferase [K15899; EC 2.7.7.81]
* BBW65_04550: acylneuraminate cytidylyltransferase [K18431; EC 2.7.7.82]
* BBW65_01210: GDP-mannose 4,6-dehydratase [K01711; EC 4.2.1.47]
* BBW65_03935: aminotransferase DegT [K13010; EC 2.6.1.102]

Modules complete in this genome:
* UDP-GlcNAc biosynthesis, prokaryotes, Fru-6P => UDP-GlcNAc (M00909)
* UDP-MurNAc biosynthesis, Fru-6P => UDP-MurNAc (M00995)
